# Glutathione metabolism - Streptomyces scabiei
KEGG pathway scb00480
Organism: Streptomyces scabiei (Prokaryotes > Bacteria > Actinomycetota > Streptomyces)
Projected from a reference pathway through KEGG orthologs, so not all of it need apply to this organism.
Class: Metabolism > Metabolism of other amino acids

Reactions:
L-Glutamate => gamma-L-Glutamyl-L-cysteine. ATP + L-Glutamate + L-Cysteine <=> ADP + Orthophosphate + gamma-L-Glutamyl-L-cysteine (R00894, EC 6.3.2.2). Catalysed by glutamate---cysteine ligase: SCAB_11211; glutamate---cysteine ligase / carboxylate-amine ligase: SCAB_6681, SCAB_86041.
5-Oxoproline => L-Glutamate. ATP + 5-Oxoproline + 2 H2O <=> ADP + Orthophosphate + L-Glutamate (R00251, EC 3.5.2.9). Catalysed by 5-oxoprolinase (ATP-hydrolysing) subunit A: SCAB_75981.
Glutathione => Glutathione disulfide. Hydrogen peroxide + 2 Glutathione <=> Glutathione disulfide + 2 H2O (R00274, EC 1.11.1.9). Catalysed by glutathione peroxidase: SCAB_52361.
Glutathione => Cys-Gly + L-Glutamate. Glutathione + H2O <=> Cys-Gly + L-Glutamate (R00494, EC 3.4.19.13). Catalysed by gamma-glutamyltranspeptidase / glutathione hydrolase: SCAB_15691, SCAB_17941, SCAB_18081.
Cys-Gly => Glycine + L-Cysteine. Cys-Gly + H2O <=> L-Cysteine + Glycine (R00899, EC 3.4.11.1, 3.4.11.2). Catalysed by leucyl aminopeptidase: pepA (SCAB_67071), SCAB_56591; aminopeptidase N: pepN (SCAB_59611), SCAB_59701, SCAB_68791.
Glutathione + L-Amino acid => (5-L-Glutamyl)-L-amino acid + Cys-Gly. Glutathione + L-Amino acid <=> Cys-Gly + (5-L-Glutamyl)-L-amino acid (R01262, EC 2.3.2.2). Catalysed by gamma-glutamyltranspeptidase / glutathione hydrolase: SCAB_15691, SCAB_17941, SCAB_18081.
R-S-Glutathione => R-S-Cysteinylglycine + L-Glutamate. R-S-Glutathione + H2O <=> R-S-Cysteinylglycine + L-Glutamate (R03916, EC 2.3.2.2). Catalysed by gamma-glutamyltranspeptidase / glutathione hydrolase: SCAB_15691, SCAB_17941, SCAB_18081.
R-S-Cysteinylglycine => S-Substituted L-cysteine + Glycine. R-S-Cysteinylglycine + H2O <=> S-Substituted L-cysteine + Glycine (R04951, EC 3.4.11.1, 3.4.11.2). Catalysed by leucyl aminopeptidase: pepA, SCAB_56591; aminopeptidase N: pepN, SCAB_59701, SCAB_68791.
NADP+ => NADPH. Isocitrate + NADP+ <=> 2-Oxoglutarate + CO2 + NADPH + H+ (R00267, EC 1.1.1.42). Catalysed by isocitrate dehydrogenase: idh (SCAB_12211).
NADP+ => NADPH. 6-Phospho-D-gluconate + NADP+ <=> D-Ribulose 5-phosphate + CO2 + NADPH + H+ (R01528, EC 1.1.1.44). Catalysed by 6-phosphogluconate dehydrogenase: SCAB_11811, SCAB_15751, SCAB_45801.
NADP+ => NADPH. beta-D-Glucose 6-phosphate + NADP+ <=> D-Glucono-1,5-lactone 6-phosphate + NADPH + H+ (R02736, EC 1.1.1.363, 1.1.1.49). Catalysed by glucose-6-phosphate 1-dehydrogenase: SCAB_15731, zwf (SCAB_69901).
Putrescine => Spermidine. S-Adenosylmethioninamine + Putrescine <=> 5'-Methylthioadenosine + Spermidine (R01920, EC 2.5.1.16). Catalysed by spermidine synthase: SCAB_42201.
Cadaverine => Aminopropylcadaverine. S-Adenosylmethioninamine + Cadaverine <=> 5'-Methylthioadenosine + Aminopropylcadaverine (R08359, EC 2.5.1.16). Catalysed by spermidine synthase: SCAB_42201.
